# FAT4
Organism: Canis lupus familiaris

Receptors in cell-cell communication lists:
1. DCHS1: listed by ConnectomeDB2025; inferred from the human pair; PMID 21303848, 24056717, 28826487